Organism: Petunia axillaris
Source: MapMan bin assignment (PLAZA 5.0)

Genes assigned to this bin (1):
- Peaxi162Scf00069g00105

MapMan bin: Protein modification > lipidation > glycophosphatidylinositol (GPI) anchor addition > GPI pre-assembly > GPI N-acetylglucosamine transferase complex > component PIG-Y
Identifier: 18.3.4.1.1.6
Parent bin: Protein modification > lipidation > glycophosphatidylinositol (GPI) anchor addition > GPI pre-assembly > GPI N-acetylglucosamine transferase complex
